Organism: Beta vulgaris
Source: MapMan bin assignment (PLAZA 5.0)

Genes assigned to this bin (2):
- EL10Ac4g08170
- EL10Ac4g08175

MapMan bin: Photosynthesis > photophosphorylation > photosystem I > PS-I complex > component PsaO
Identifier: 1.1.4.2.15
Parent bin: Photosynthesis > photophosphorylation > photosystem I > PS-I complex
